Organism: Cryobacterium frigoriphilum. Proteins placed by automatic annotation (unreviewed entries).

Sub-pathway: L-valine from pyruvate
Step 1 of 4: acetolactate synthase (EC 2.2.1.6). Genes: E3T55_08640 (A0A4R9A1Y7), ilvN (E3T55_08635, A0A4R9A355)
  2 pyruvate + H(+) = (2S)-2-acetolactate + CO2 [RHEA:25249]
Step 2 of 4: ketol-acid reductoisomerase (NADP(+)) (EC 1.1.1.86); ketol-acid reductoisomerase [NAD(P)(+)] (EC 1.1.1.383). Genes: ilvC (E3T55_08630, A0A4R9A1W1)
  (2R)-2,3-dihydroxy-3-methylbutanoate + NADP(+) = (2S)-2-acetolactate + NADPH + H(+) [RHEA:22068]
  (2R,3R)-2,3-dihydroxy-3-methylpentanoate + NADP(+) = (S)-2-ethyl-2-hydroxy-3-oxobutanoate + NADPH + H(+) [RHEA:13493]
Step 3 of 4: dihydroxy-acid dehydratase (EC 4.2.1.9). Genes: ilvD (E3T55_08645, A0A4R9A2J9)
  (2R,3R)-2,3-dihydroxy-3-methylpentanoate = (S)-3-methyl-2-oxopentanoate + H2O [RHEA:27694]
  (2R)-2,3-dihydroxy-3-methylbutanoate = 3-methyl-2-oxobutanoate + H2O [RHEA:24809]
Step 4 of 4: branched-chain-amino-acid transaminase (EC 2.6.1.42). Genes: E3T55_08565 (A0A4R9A291)
  L-leucine + 2-oxoglutarate = 4-methyl-2-oxopentanoate + L-glutamate [RHEA:18321]
  L-isoleucine + 2-oxoglutarate = (S)-3-methyl-2-oxopentanoate + L-glutamate [RHEA:24801]
  L-valine + 2-oxoglutarate = 3-methyl-2-oxobutanoate + L-glutamate [RHEA:24813]

Pathway: L-valine biosynthesis (amino-acid biosynthesis) in Cryobacterium frigoriphilum.
